A KEGG organism pathway
Organism: Gleimia hominis (Prokaryotes > Bacteria > Actinomycetota > Gleimia)
Projected from a reference pathway through KEGG orthologs, so not all of it need apply to this organism.

## Reactions
UDP-N-acetyl-D-glucosamine + di-trans,poly-cis-Undecaprenyl phosphate => N-Acetyl-alpha-D-glucosaminyl-diphospho-ditrans,octacis-undecaprenol. UDP-N-acetyl-D-glucosamine + di-trans,poly-cis-Undecaprenyl phosphate <=> N-Acetyl-alpha-D-glucosaminyl-diphospho-ditrans,octacis-undecaprenol + UMP (R12859, EC 2.7.8.33). Catalysed by UDP-GlcNAc:undecaprenyl-phosphate/decaprenyl-phosphate GlcNAc-1-phosphate transferase: CJ187_001810.

The pathway described above: Teichoic acid biosynthesis - Gleimia hominis
KEGG pathway ghm00552
Class: Metabolism > Glycan biosynthesis and metabolism

Teichoic acids (TAs) are a class of cell surface glycopolymers found in the cell wall of Gram-positive bacteria. They are anionic polymers consisting of glycerol phosphate (GroP) or ribitol phosphate (RboP) repeat units linked by phosphodiester bonds. There are two types of teichoic acids: wall teichoic acid (WTA), which is attached to peptidoglycan by a disaccharide linkage unit, and lipoteichoic acid (LTA), which is attached to the plasma membrane by the Glc-DAG anchor. The repat units of both WTA and LTA may further be modified by glycosyl residues and/or D-alanine esters, generating structural variations.
